A KEGG organism pathway
Organism: Streptomyces albus (Prokaryotes > Bacteria > Actinomycetota > Streptomyces)
Derived from the reference map by orthology, which does not show that the pathway is active here.

## Genes
SLNWT_r03: 16S ribosomal RNA [K01977]
SLNWT_r06: 16S ribosomal RNA [K01977]
SLNWT_r09: 16S ribosomal RNA [K01977]
SLNWT_r10: 16S ribosomal RNA [K01977]
SLNWT_r13: 16S ribosomal RNA [K01977]
SLNWT_r16: 16S ribosomal RNA [K01977]
SLNWT_r02: 23S ribosomal RNA [K01980]
SLNWT_r05: 23S ribosomal RNA [K01980]
SLNWT_r08: 23S ribosomal RNA [K01980]
SLNWT_r11: 23S ribosomal RNA [K01980]
SLNWT_r14: 23S ribosomal RNA [K01980]
SLNWT_r17: 23S ribosomal RNA [K01980]
SLNWT_r01: 5S ribosomal RNA [K01985]
SLNWT_r04: 5S ribosomal RNA [K01985]
SLNWT_r07: 5S ribosomal RNA [K01985]
SLNWT_r12: 5S ribosomal RNA [K01985]
SLNWT_r15: 5S ribosomal RNA [K01985]
SLNWT_r18: 5S ribosomal RNA [K01985]
SLNWT_0762: RNA binding S1 domain protein [K02945]
SLNWT_5903: 30S ribosomal protein S1 [K02945]
SLNWT_1620: 30S ribosomal protein S2 [K02967]
SLNWT_4589: 30S ribosomal protein S3 [K02982]
SLNWT_6435: 30S ribosomal protein S4 [K02986]
SLNWT_4600: 30S ribosomal protein S5 [K02988]
SLNWT_3669: 30S ribosomal protein S6 [K02990]
SLNWT_4579: 30S ribosomal protein S7 [K02992]
SLNWT_4597: 30S ribosomal protein S8 [K02994]
SLNWT_4615: 30S ribosomal protein S9 [K02996]
SLNWT_4582: 30S ribosomal protein S10 [K02946]
SLNWT_4608: 30S ribosomal protein S11 [K02948]
SLNWT_4578: ribosomal protein S23 (S12) [K02950]
SLNWT_4607: 30S ribosomal protein S13 [K02952]
SLNWT_2929: 30S ribosomal protein S14 [K02954]
SLNWT_4596: 30S ribosomal protein S14 [K02954]
SLNWT_1551: 30S ribosomal protein S15 [K02956]
SLNWT_1644: 30S ribosomal protein S16 [K02959]
SLNWT_4592: 30S ribosomal protein S17 [K02961]
SLNWT_2934: 30S ribosomal protein S18 [K02963]
SLNWT_3671: 30S ribosomal protein S18 [K02963]
SLNWT_4587: 30S ribosomal protein S19 [K02965]
SLNWT_5314: ribosomal protein S20 [K02968]
SLNWT_4560: 50S ribosomal protein L1 [K02863]
SLNWT_4586: 50S ribosomal protein L2 [K02886]
SLNWT_4583: 50S ribosomal protein L3 [K02906]
SLNWT_4584: 50S ribosomal protein L4 [K02926]
SLNWT_4595: 50S ribosomal protein L5 [K02931]
SLNWT_4598: 50S ribosomal protein L6 [K02933]
SLNWT_3672: 50S ribosomal protein L9 [K02939]
SLNWT_4563: 50S ribosomal protein L10 [K02864]
SLNWT_4559: ribosomal protein L11 [K02867]
SLNWT_4564: ribosomal protein L12 [K02935]
SLNWT_4614: ribosomal protein L13 [K02871]
SLNWT_4593: 50S ribosomal protein L14 [K02874]
SLNWT_4602: 50S ribosomal protein L15 [K02876]
SLNWT_4590: 50S ribosomal protein L16 [K02878]
SLNWT_4611: 50S ribosomal protein L17 [K02879]
SLNWT_4599: ribosomal protein L18 [K02881]
SLNWT_1640: 50S ribosomal protein L19 [K02884]
SLNWT_6307: 50S ribosomal protein L20 [K02887]
SLNWT_5285: ribosomal protein L21 [K02888]
SLNWT_4588: 50S ribosomal protein L22 [K02890]
SLNWT_4585: 50S ribosomal protein L23 [K02892]
SLNWT_4594: 50S ribosomal protein L24 [K02895]
SLNWT_4467: 50S ribosomal protein L25/general stress protein Ctc [K02897]
SLNWT_5286: 50S ribosomal protein L27 [K02899]
SLNWT_1671: ribosomal protein L28 [K02902]
SLNWT_2930: 50S ribosomal protein L28 [K02902]
SLNWT_4591: 50S ribosomal protein L29 [K02904]
SLNWT_4601: 50S ribosomal protein L30 [K02907]
SLNWT_1937: 50S ribosomal protein L31 [K02909]
SLNWT_2932: 50S ribosomal protein L31 [K02909]
SLNWT_1661: 50S ribosomal protein L32 [K02911]
SLNWT_4152: 50S ribosomal protein L32 [K02911]
SLNWT_2931: ribosomal protein L33 [K02913]
SLNWT_4549: 50S ribosomal protein L33 [K02913]
SLNWT_6306: ribosomal protein L35 [K02916]

The pathway described above: Ribosome - Streptomyces albus
KEGG pathway sals03010
Class: Genetic Information Processing > Translation
